Organism: Sneathia vaginalis SN35, genome GCF_000973085.1 (Fusobacteriota); 1 of 9 orthologous groups of one pathway present.

- UbiG, 2-polyprenyl-6-hydroxyphenol methylase (COG2227; EC 2.1.1.222): VC03_RS01425 (WP_046328340.1, 229 aa)
Not found in this genome: UbiC (COG3161), UbiA (COG0382), UbiD (COG0043), UbiX (COG0163), UbiH (COG0654), AarF (COG0661), COQ7 (COG2941), COQ4 (COG5031)

Pathway or system: Ubiquinone biosynthesis.
